Organism: Rattus norvegicus

Inferred computationally, by protein orthology, from the curated human pathway; names of forms and residue numbers follow that pathway's proteins.

Steps, following the curated links (steps without a link are placed after those that make their inputs):

Step 1. Connexin synthesis (generic)
Product: Monomeric connexin protein
Compartment: endoplasmic reticulum membrane
Where:
  Monomeric connexin protein = any of GJC1, GJB6, GJB5, GJB4, GJB3, GJD3, GJA4, GJA5, GJA3, GJA8, GJD2, GJC2, GJD4, GJA10
Evidence (PubMed): 10462698, 12108537, 15033576, 11737941, 11242539, 7929580, 10191254

Step 2. Synthesis of Cx43
Product: GJA1
Compartment: endoplasmic reticulum membrane
Evidence (PubMed): 15536180, 7929580

Participating genes (sub-pathways included) (17): Gja1, Gja10, Gja3, Gja4, Gja5, Gja8, Gjb1, Gjb2, Gjb3, Gjb4, Gjb5, Gjb6, Gjc1, Gjc2, Gjd2, Gjd3, Gjd4

Name of the pathway: Gap junction assembly
Reactome R-RNO-190861; GO: gap junction assembly (GO:0016264)

Part of: Gap junction trafficking
Child pathways:
- Oligomerization of connexins into connexons (followed by: Transport of connexons to the plasma membrane)
- Transport of connexons to the plasma membrane

Evidence (PubMed): 8665925, 15033576